L-glutamine biosynthesis I

Organism: Anacardium occidentale
Source: CashewCyc enzyme list, placed on PMN pathways by enzyme name (computationally predicted pathway/genome database)

Identifier: GLNSYN-PWY
Synonyms: L-glutamine - L-glutamate pathway
Pathway class: Ammonia Assimilation; L-glutamine Biosynthesis
Part of: ammonia assimilation cycle I
Linked pathways: L-glutamate -> L-glutamate Biosynthesis
Evidence in the reference record: experimental

Summary (from the reference record of this pathway):
In addition to be a building block for protein synthesis, glutamine, along with glutamate, asparagine, and aspartate are used to transport nitrogen through out the plant, and they represent 70% total free amino acids in Arabidopsis. Nitrogen is first assimilated from the soil into glutamine and glutamate via glutamine synthetase and glutamate synthase, and later into aspartate and asparagine via aspartate aminotransferase and asparagine synthetase. Plants have two types of glutamine synthetase isoenzymes: one located in the cytosol (GS1) and the other in the chloroplast (GS2). The Arabidopsis GS1 is encoded by a small family of five genes, whereas GS2 is encoded by a single gene. GS1 is the major form of glutamine synthetase detected in the root. In leaves, both GS1 and GS2 are abundant. GS1 is induced by sucrose. GS2 is induced by light (indeed phytochrome) and sucrose. The sucrose-inductions of GS1 and GS2 are at both mRNA and enzyme activity levels. In contrast, amino acids (aspartate, asparagine, glutamate and glutamine) were shown to have an antagonistic effect on the sucrose-induction of GS1 and GS2. Thus, the metabolic regulation of GS1 and GS2 in plant is controlled by the relative ratio of carbon versus nitrogen[PMID 10482686].

Reaction steps:
1. ammonium + L-glutamate + ATP => H+ + L-glutamine + ADP + phosphate (EC 6.3.1.2; GLUTAMINESYN-RXN)
   enzyme: glutamine synthetase, encoded by Anaoc.0020s0346, Anaoc.0008s0536, Anaoc.0756s0001, Anaoc.0673s0018, Anaoc.0003s0672, Anaoc.0006s1927, Anaoc.0018s0650, Anaoc.0004s0080, Anaoc.0013s0495, Anaoc.0010s1392

Genes (10): Anaoc.0020s0346, Anaoc.0008s0536, Anaoc.0756s0001, Anaoc.0673s0018, Anaoc.0003s0672, Anaoc.0006s1927, Anaoc.0018s0650, Anaoc.0004s0080, Anaoc.0013s0495, Anaoc.0010s1392
